Sellimonas catena JCM 35622
===========================

Carbohydrate-active enzymes of this genome, by CAZy family (locus or protein name [GenBank protein]).
Taxonomy ID: 2994035
Lineage: cellular organisms; Bacteria; Bacillati; Bacillota; Clostridia; Lachnospirales; Lachnospiraceae; Sellimonas
Glycoside Hydrolases (GH) in 53 proteins; GlycosylTransferases (GT) in 32 proteins; Carbohydrate Esterases (CE) in 5 proteins; Carbohydrate-Binding Modules (CBM) in 6 proteins

GH1 (1): ACI3DN_04020 [XKQ72477.1]
GH2 (4): ACI3DN_02720 [XKQ72229.1]; ACI3DN_08770 [XKQ73320.1]; ACI3DN_08440 [XKQ73256.1]; ACI3DN_06255 [XKQ72870.1]
GH3 (2): ACI3DN_04675 [XKQ72595.1]; ACI3DN_00325 [XKQ71797.1]
GH4 (1): ACI3DN_00560 (fragment) [XKQ71839.1]
GH13 (5): ACI3DN_10190 [XKQ73539.1]; ACI3DN_00450 (PulA) [XKQ71819.1]; ACI3DN_09365 (TreC) [XKQ73433.1]; ACI3DN_08970 [XKQ73358.1]; ACI3DN_14055 [XKQ70825.1]
GH18 (1): ACI3DN_05150 [XKQ72681.1]
GH20 (1): ACI3DN_06230 [XKQ72865.1]
GH23 (3): ACI3DN_11280 [XKQ70313.1]; ACI3DN_01145 (fragment) [XKQ71945.1]; ACI3DN_01200 [XKQ71955.1]
GH25 (2): ACI3DN_17545 [XKQ71475.1]; ACI3DN_16055 [XKQ71202.1]
GH31 (3): ACI3DN_07545 [XKQ73099.1]; ACI3DN_06025 [XKQ72829.1]; ACI3DN_03980 [XKQ72469.1]
GH32 (4): ACI3DN_16750 [XKQ71326.1]; ACI3DN_07940 [XKQ73173.1]; ACI3DN_02270 [XKQ72147.1]; ACI3DN_02590 [XKQ72203.1]
GH35 (2): ACI3DN_17995 [XKQ71560.1]; ACI3DN_02850 [XKQ72253.1]
GH36 (4): ACI3DN_08880 [XKQ73342.1]; ACI3DN_06070 [XKQ72837.1]; ACI3DN_04495 [XKQ72562.1]; ACI3DN_10185 [XKQ70120.1]
GH38 (1): ACI3DN_04555 [XKQ72573.1]
GH42 (2): ACI3DN_02715 [XKQ72228.1]; ACI3DN_06395 [XKQ72897.1]
GH51 (1): ACI3DN_00790 [XKQ71881.1]
GH65 (1): ACI3DN_08775 [XKQ73321.1]
GH77 (1): ACI3DN_00435 (MalQ) [XKQ71816.1]
GH109 (2): ACI3DN_08150 [XKQ73210.1]; ACI3DN_00750 [XKQ71873.1]
GH110 (1): ACI3DN_00755 [XKQ71874.1]
GH123 (2): ACI3DN_00745 [XKQ71872.1]; ACI3DN_00710 [XKQ71867.1]
GH127 (1): ACI3DN_07885 [XKQ73162.1]
GH129 (1): ACI3DN_04600 [XKQ72582.1]
GH133 (1): ACI3DN_00445 [XKQ71818.1]
GH146 (1): ACI3DN_04560 [XKQ72574.1]
GH190 (1): ACI3DN_14205 [XKQ70854.1]
GT2 (12): ACI3DN_16360 [XKQ71256.1]; ACI3DN_11925 [XKQ70435.1]; ACI3DN_13700 (fragment) [XKQ70763.1]; ACI3DN_00625 [XKQ71851.1]; ACI3DN_09150 (fragment) [XKQ73391.1]; ACI3DN_11955 [XKQ70441.1]; ACI3DN_11950 [XKQ70440.1]; ACI3DN_13550 [XKQ70734.1]; ACI3DN_11920 [XKQ70434.1]; ACI3DN_10980 [XKQ70257.1]; ACI3DN_09140 (fragment) [XKQ73389.1]; ACI3DN_10990 (fragment) [XKQ70259.1]
GT4 (5): ACI3DN_09135 [XKQ73388.1]; ACI3DN_04375 (fragment) [XKQ72541.1]; ACI3DN_06065 (fragment) [XKQ72836.1]; ACI3DN_09165 [XKQ73394.1]; ACI3DN_10970 [XKQ70255.1]
GT5 (1): ACI3DN_17725 (GlgA) [XKQ71508.1]
GT26 (1): ACI3DN_00160 [XKQ71766.1]
GT28 (2): ACI3DN_03800 [XKQ72433.1]; ACI3DN_05035 [XKQ72661.1]
GT35 (2): ACI3DN_00440 [XKQ71817.1]; ACI3DN_05300 [XKQ72708.1]
GT51 (1): ACI3DN_18870 [XKQ71720.1]
GT119 (4): ACI3DN_12025 [XKQ70450.1]; ACI3DN_12900 [XKQ70615.1]; ACI3DN_12745 [XKQ70587.1]; ACI3DN_12080 [XKQ70461.1]
GT122 (1): ACI3DN_10985 [XKQ70258.1]
GT131 (1): ACI3DN_11940 [XKQ70438.1]
GT134 (1): ACI3DN_09160 [XKQ73393.1]
GTnc (1): ACI3DN_09155 (fragment) [XKQ73392.1]
CE4 (4): ACI3DN_12280 [XKQ70499.1]; ACI3DN_09350 [XKQ73430.1]; ACI3DN_16725 [XKQ73588.1]; ACI3DN_10835 [XKQ70234.1]
CE9 (1): ACI3DN_02215 (NagA) [XKQ72136.1]
CBM34+GH13 (2): ACI3DN_00430 [XKQ71815.1]; ACI3DN_06710 [XKQ72956.1]
CBM48+GH13 (2): ACI3DN_15465 (GlgX) [XKQ71091.1]; ACI3DN_04890 (GlgB) [XKQ72632.1]
CBM50 (2): ACI3DN_06935 [XKQ72993.1]; ACI3DN_08030 [XKQ73187.1]